Acetyl-CoA biosynthesis in Erysipelothrix rhusiopathiae ATCC 19414

Class: Metabolic intermediate biosynthesis. Proteins placed by automatic annotation (unreviewed entries).

Sub-pathway: acetyl-CoA from acetate
Step 1 of 2: acetate kinase (EC 2.7.2.1). Genes: ackA (HMPREF0357_10462, E7FV72)
  acetate + ATP = acetyl phosphate + ADP [RHEA:11352]
